Lipid IV(A) biosynthesis in Pseudoduganella rivuli

Class: Glycolipid biosynthesis. Proteins placed by automatic annotation (unreviewed entries).

Sub-pathway: lipid IV(A) from (3R)-3-hydroxytetradecanoyl-[acyl-carrier-protein] and UDP-N-acetyl-alpha-D-glucosamine
Step 1 of 6: acyl-[acyl-carrier-protein]--UDP-N-acetylglucosamine O-acyltransferase (EC 2.3.1.129). Genes: lpxA (GJ700_07580, A0A7X2IKD2)
  a (3R)-hydroxyacyl-[ACP] + UDP-N-acetyl-alpha-D-glucosamine = a UDP-3-O-[(3R)-3-hydroxyacyl]-N-acetyl-alpha-D-glucosamine + holo-[ACP] [RHEA:67812]
Step 2 of 6: UDP-3-O-acyl-N-acetylglucosamine deacetylase (EC 3.5.1.108). Genes: lpxC (GJ700_15135, A0A7X2IP31)
  a UDP-3-O-[(3R)-3-hydroxyacyl]-N-acetyl-alpha-D-glucosamine + H2O = a UDP-3-O-[(3R)-3-hydroxyacyl]-alpha-D-glucosamine + acetate [RHEA:67816]
Step 4 of 6: UDP-2,3-diacylglucosamine diphosphatase (EC 3.6.1.54). Genes: lpxH (GJ700_19055, A0A7X2LVD6)
  UDP-2-N,3-O-bis[(3R)-3-hydroxytetradecanoyl]-alpha-D-glucosamine + H2O = 2-N,3-O-bis[(3R)-3-hydroxytetradecanoyl]-alpha-D-glucosaminyl 1-phosphate + UMP + 2 H(+) [RHEA:25213]
Step 6 of 6: tetraacyldisaccharide 4'-kinase (EC 2.7.1.130). Genes: lpxK (GJ700_20770, A0A7X2LU89)
  a lipid A disaccharide + ATP = a lipid IVA + ADP + H(+) [RHEA:67840]
